Slirp
Organism: Mus musculus (translated from human by orthology)
Evidence: text mining, prediction, high-throughput screens or automatic expansion of pathway diagrams; not curated as such by hand
Identifier: Q9D8T7
Protein name: SRA stem-loop-interacting RNA-binding protein, mitochondrial

Text-mined or predicted regulation:
Transcription factors without a cited paper, each regulates transcription of Slirp: Hnf4a [PAZAR, DoRothEA confidence D]; Nr2c2 [ReMap, DoRothEA confidence D]
Transcription factors without a cited paper, each represses transcription of Slirp: Yy1 [ORegAnno, DoRothEA confidence D]